MapMan bin: RNA biosynthesis > RNA polymerase III-dependent transcription > transcription factor (TFIIIa)
Species: Sorghum bicolor
Database: MapMan bin assignment (PLAZA 5.0)
Identifier: 15.4.2
Parent bin: RNA biosynthesis > RNA polymerase III-dependent transcription

Genes assigned to this bin (2):
- LOC8068150 (transcription factor IIIA)
- LOC8071417 (transcription factor IIIA)
